One subsystem of AGORA2 Anaerobiospirillum succiniciproducens DSM 640001, a genome-scale metabolic model of Anaerobiospirillum succiniciproducens DSM 640001, version 2.01: 3 reactions and 2 genes.

1. ATP:(R)-Glycerate 3-Phosphotransferase Ec:2.7.1.31
   ATP + D-glycerate → 3-Phospho-D-glycerate + ADP + H+  (cytosol)
   Genes: g.207031.CDS.280
   MetaNetX MNXR2756

2. Isocitrate:NADP+ Oxidoreductase (Decarboxylating) Ec:1.1.1.42
   Isocitrate + NADP+ ⇌ oxalatosuccinate(3-) + H+ + NADPH  (cytosol)
   Genes: g.207031.CDS.1305
   KEGG R01899; MetaNetX MNXR105340

3. Oxalosuccinate:NADP+ Oxidoreductase (Decarboxylating) Ec:1.1.1.42
   oxalatosuccinate(3-) + H+ → 2-Oxoglutarate + CO2  (cytosol)
   Genes: g.207031.CDS.1305
   KEGG R00268; MetaNetX MNXR105305

Subsystem: Unassigned